Organism: Aspergillus rambellii. Proteins placed by automatic annotation (unreviewed entries).

Sub-pathway: L-glutamate from L-proline
Step 2 of 2: L-glutamate gamma-semialdehyde dehydrogenase (EC 1.2.1.88). Genes: ARAM_001078 (A0A0F8X1K0)
  L-glutamate 5-semialdehyde + NAD(+) + H2O = L-glutamate + NADH + 2 H(+) [RHEA:30235]

Pathway: L-proline degradation into L-glutamate (amino-acid degradation) in Aspergillus rambellii.
